# Phenylalanine, tyrosine and tryptophan biosynthesis - Methanospirillum purgamenti
KEGG pathway mrtj00400
Organism: Methanospirillum purgamenti (Prokaryotes > Archaea > Methanobacteriota > Methanospirillum)
Projected from a reference pathway through KEGG orthologs, so not all of it need apply to this organism.
Class: Metabolism > Amino acid metabolism

## Tryptophan biosynthesis, chorismate => tryptophan (module M00023, complete in this genome)
1. Chorismate => Anthranilate. Chorismate + Ammonia <=> Anthranilate + Pyruvate + H2O (R00985, EC 4.1.3.27). Catalysed by anthranilate synthase component I: KHC33_05485; anthranilate synthase component II: KHC33_05480. Alternatively: Chorismate + L-Glutamine <=> Anthranilate + Pyruvate + L-Glutamate (R00986, EC 4.1.3.27). Catalysed by anthranilate synthase component I: KHC33_05485; anthranilate synthase component II: KHC33_05480.
2. Anthranilate <=> N-(5-Phospho-D-ribosyl)anthranilate. N-(5-Phospho-D-ribosyl)anthranilate + Diphosphate <=> Anthranilate + 5-Phospho-alpha-D-ribose 1-diphosphate (R01073, EC 2.4.2.18). Catalysed by anthranilate phosphoribosyltransferase: trpD (KHC33_05475).
3. N-(5-Phospho-D-ribosyl)anthranilate <=> 1-(2-Carboxyphenylamino)-1-deoxy-D-ribulose 5-phosphate (R03509, EC 5.3.1.24). Catalysed by phosphoribosylanthranilate isomerase: KHC33_05465.
4. 1-(2-Carboxyphenylamino)-1-deoxy-D-ribulose 5-phosphate <=> Indoleglycerol phosphate. 1-(2-Carboxyphenylamino)-1-deoxy-D-ribulose 5-phosphate <=> Indoleglycerol phosphate + CO2 + H2O (R03508, EC 4.1.1.48). Catalysed by indole-3-glycerol phosphate synthase: KHC33_05470.
5. Indoleglycerol phosphate <=> L-Tryptophan. L-Serine + Indoleglycerol phosphate <=> L-Tryptophan + D-Glyceraldehyde 3-phosphate + H2O (R02722, EC 4.2.1.20). Catalysed by tryptophan synthase alpha chain: KHC33_05455; tryptophan synthase beta chain: trpB (KHC33_05460).

## Shikimate pathway, phosphoenolpyruvate + erythrose-4P => chorismate (module M00022, partly present)
1. Phosphoenolpyruvate + D-Erythrose 4-phosphate => 2-Dehydro-3-deoxy-D-arabino-heptonate 7-phosphate. Reaction R01826. No gene is listed for this step.
2. 2-Dehydro-3-deoxy-D-arabino-heptonate 7-phosphate => 3-Dehydroquinate. Reaction R03083. No gene is listed for this step.
3. 3-Dehydroquinate <=> 3-Dehydroshikimate. 3-Dehydroquinate <=> 3-Dehydroshikimate + H2O (R03084, EC 4.2.1.10). Catalysed by 3-dehydroquinate dehydratase I: KHC33_08795.
4. 3-Dehydroshikimate <=> Shikimate. Reaction R02413. No gene is listed for this step.
5. Shikimate => Shikimate 3-phosphate. ATP + Shikimate <=> ADP + Shikimate 3-phosphate (R02412, EC 2.7.1.71). Catalysed by shikimate kinase: KHC33_12615, KHC33_12630.
6. Shikimate 3-phosphate <=> 5-O-(1-Carboxyvinyl)-3-phosphoshikimate. Phosphoenolpyruvate + Shikimate 3-phosphate <=> Orthophosphate + 5-O-(1-Carboxyvinyl)-3-phosphoshikimate (R03460, EC 2.5.1.19). Catalysed by 3-phosphoshikimate 1-carboxyvinyltransferase: aroA (KHC33_11790).
7. 5-O-(1-Carboxyvinyl)-3-phosphoshikimate => Chorismate. 5-O-(1-Carboxyvinyl)-3-phosphoshikimate <=> Chorismate + Orthophosphate (R01714, EC 4.2.3.5). Catalysed by chorismate synthase: KHC33_11800.

## Phenylalanine biosynthesis, chorismate => phenylpyruvate => phenylalanine (module M00024, partly present)
1. Chorismate <=> Prephenate (R01715, EC 5.4.99.5). Catalysed by chorismate mutase: KHC33_00550; chorismate mutase / prephenate dehydratase: KHC33_11785.
2. Prephenate => Phenylpyruvate. Prephenate <=> Phenylpyruvate + H2O + CO2 (R01373, EC 4.2.1.51). Catalysed by chorismate mutase / prephenate dehydratase: KHC33_11785.
3. Phenylpyruvate <=> L-Phenylalanine. L-Phenylalanine + 2-Oxoglutarate <=> Phenylpyruvate + L-Glutamate (R00694, EC 2.6.1.1, 2.6.1.9). Catalysed by aspartate aminotransferase: KHC33_00040, KHC33_07485, KHC33_09155; histidinol-phosphate aminotransferase: KHC33_00455.

## Tyrosine biosynthesis, chorismate => HPP => tyrosine (module M00025, partly present)
1. Chorismate <=> Prephenate. Reaction R01715 (KHC33_00550, KHC33_11785), as in step 1 of module M00024.
2. Prephenate <=> 3-(4-Hydroxyphenyl)pyruvate. Prephenate + NAD+ <=> 3-(4-Hydroxyphenyl)pyruvate + CO2 + NADH + H+ (R01728, EC 1.3.1.12). Catalysed by prephenate dehydrogenase: KHC33_11780.
3. 3-(4-Hydroxyphenyl)pyruvate <=> L-Tyrosine. L-Tyrosine + 2-Oxoglutarate <=> 3-(4-Hydroxyphenyl)pyruvate + L-Glutamate (R00734, EC 2.6.1.1, 2.6.1.9). Catalysed by aspartate aminotransferase: KHC33_00040, KHC33_07485, KHC33_09155; histidinol-phosphate aminotransferase: KHC33_00455.

## Further reactions
L-Arogenate => L-Phenylalanine. L-Arogenate <=> L-Phenylalanine + H2O + CO2 (R00691, EC 4.2.1.51). Catalysed by chorismate mutase / prephenate dehydratase: KHC33_11785.
Indoleglycerol phosphate <=> Indole. Indoleglycerol phosphate <=> Indole + D-Glyceraldehyde 3-phosphate (R02340, EC 4.2.1.20). Catalysed by tryptophan synthase alpha chain: KHC33_05455; tryptophan synthase beta chain: trpB.
Indole => L-Tryptophan. L-Serine + Indole <=> L-Tryptophan + H2O (R00674, EC 4.2.1.20). Catalysed by tryptophan synthase alpha chain: KHC33_05455; tryptophan synthase beta chain: trpB.
D-Fructose 1,6-bisphosphate => 6-Deoxy-5-ketofructose 1-phosphate. Methylglyoxal + D-Fructose 1,6-bisphosphate <=> D-Glyceraldehyde 3-phosphate + 6-Deoxy-5-ketofructose 1-phosphate (R10049, EC 2.2.1.11). Catalysed by fructose-bisphosphate aldolase / 6-deoxy-5-ketofructose 1-phosphate synthase: KHC33_07445.
6-Deoxy-5-ketofructose 1-phosphate + L-Aspartate 4-semialdehyde => 2-Amino-3,7-dideoxy-D-threo-hept-6-ulosonic acid. L-Aspartate 4-semialdehyde + 6-Deoxy-5-ketofructose 1-phosphate <=> 2-Amino-3,7-dideoxy-D-threo-hept-6-ulosonic acid + Hydroxypyruvaldehyde phosphate (R08568, EC 2.2.1.10). Catalysed by fructose-bisphosphate aldolase / 2-amino-3,7-dideoxy-D-threo-hept-6-ulosonate synthase: KHC33_11765, KHC33_11770.
2-Amino-3,7-dideoxy-D-threo-hept-6-ulosonic acid => 3-Dehydroquinate. 2-Amino-3,7-dideoxy-D-threo-hept-6-ulosonic acid + H2O + NAD+ <=> 3-Dehydroquinate + Ammonia + NADH + H+ (R08569, EC 1.4.1.24). Catalysed by 3-dehydroquinate synthase II: KHC33_11775.
D-Fructose 1-phosphate => 6-Deoxy-5-ketofructose 1-phosphate. Methylglyoxal + D-Fructose 1-phosphate <=> D-Glyceraldehyde + 6-Deoxy-5-ketofructose 1-phosphate (R10050, EC 2.2.1.11). Catalysed by fructose-bisphosphate aldolase / 6-deoxy-5-ketofructose 1-phosphate synthase: KHC33_07445.

## Modules complete in this genome
Tryptophan biosynthesis, chorismate => tryptophan (M00023)
